Starch and sucrose metabolism - Anarhichas minor (spotted wolffish)
KEGG pathway amir00500
Organism: Anarhichas minor (spotted wolffish) (Eukaryotes > Animals > Fishes > other Teleostei)
Projected from a reference pathway through KEGG orthologs, so not all of it need apply to this organism.
Only part of this genome's gene assignments is listed here.
Class: Metabolism > Carbohydrate metabolism

Glycogen degradation, glycogen => glucose-6P (module M00855, partly present):
(1) Starch => D-Glucose 1-phosphate. Starch + Orthophosphate <=> Amylose + D-Glucose 1-phosphate (R02111, EC 2.4.1.1). Catalysed by glycogen debranching enzyme: agla (142934264).
(2) D-Glucose 1-phosphate <=> D-Glucose 6-phosphate (R08639, EC 5.4.2.2). Catalysed by phosphoglucomutase: pgm1 (142946799), 142956518.

Further reactions:
- D-Glucose => D-Glucose 6-phosphate. ATP + D-Glucose <=> ADP + D-Glucose 6-phosphate (R00299, EC 2.7.1.2). Catalysed by glucokinase: gck (142957571).
- D-Glucose 6-phosphate => D-Glucose. D-Glucose 6-phosphate + H2O <=> D-Glucose + Orthophosphate (R00303, EC 3.1.3.9). Catalysed by glucose-6-phosphatase: g6pc1a.2 (142951378), g6pc3 (142952069).
- D-Glucose 1-phosphate => alpha-D-Glucose 1,6-bisphosphate. 3-Phospho-D-glyceroyl phosphate + D-Glucose 1-phosphate <=> 3-Phospho-D-glycerate + alpha-D-Glucose 1,6-bisphosphate (R01660, EC 2.7.1.106). Catalysed by glucose-1,6-bisphosphate synthase: pgm2l1 (142932558).
- Cellobiose => D-Glucose. Cellobiose + H2O <=> 2 D-Glucose (R00306, EC 3.2.1.21). Catalysed by beta-glucosidase: gba3 (142971802).
- Cellodextrin => Cellobiose + D-Glucose. Cellodextrin + (n-2) H2O <=> (n-2) D-Glucose + Cellobiose (R02887, EC 3.2.1.21). Catalysed by beta-glucosidase: gba3.
- Maltose => D-Glucose. Maltose + H2O <=> 2 D-Glucose (R00028, EC 3.2.1.20). Catalysed by lysosomal alpha-glucosidase: gaa2 (142949772).
- Sucrose => D-Glucose + D-Fructose. Sucrose + H2O <=> D-Fructose + D-Glucose (R00801, EC 3.2.1.20). Catalysed by lysosomal alpha-glucosidase: gaa2.
- beta-D-Glucoside => D-Glucose. beta-D-Glucoside + H2O <=> D-Glucose + ROH (R03527, EC 3.2.1.21). Catalysed by beta-glucosidase: gba3.
